# Carbon fixation pathways in prokaryotes - Campylobacter jejuni subsp. jejuni NCTC 11168 = ATCC 700819
KEGG pathway cje00720
Organism: Campylobacter jejuni subsp. jejuni NCTC 11168 = ATCC 700819 (Prokaryotes > Bacteria > Campylobacterota > Campylobacter)
The steps and any description are KEGG's general ones. This genome's genes are matched to them by orthology.
Class: Metabolism > Energy metabolism

Carbon fixation is an important pathway for autotrophs living in various environments. Plants and cyanobacteria fix CO2 as organic compounds using solar energy mainly by the reductive pentose phosphate cycle (also called Calvin cycle, Calvin-Benson cycle, or Calvin-Benson-Bassham cycle). There are, at least, five additional carbon fixation pathways known to exist in autotrophic bacteria and archaea, which differ in reducing compounds, energy source, and oxygen sensitivity of enzymes. (i) The reductive citric acid cycle (Arnon-Buchanan cycle) is found in microaerophiles and anaerobes, such as green sulfur bacteria. In one complete turn of this cycle, four molecules of CO2 are fixed by the enzymes that are sensitive to oxygen, resulting in the production of one molecule of oxaloacetate, which is itself an intermediate of the cycle. (ii) The reductive acetyl-CoA pathway (Wood-Ljungdahl pathway) is found in strictly anaerobic bacteria and archaea (Proteobacteria, Planctomycetes, Spirochaetes, and Euryarchaeota), some of which are methane-forming. A bifunctional enzyme, carbon monoxide dehydrogenase/acetyl-CoA synthase, catalyzes the reactions from CO2 to CO and from CO2 to a methyl group, and then to generate acetyl-CoA. (iii) The 3-hydroxypropionate bicycle is found in some green non-sulphur bacteria of the family Chloroflexaceae. In one complete turn of this bicycle, three molecules of bicarbonate are converted into one molecule of pyruvate. In addition, this bicycle provides the secondary benefit of useful intermediates for biosynthesis: acetyl-CoA, glyoxylate, and succinyl-CoA. (iv) The hydroxypropionate-hydroxybutyrate cycle is found in aerobic Crenarchaeota, Acidianus, Metallosphaera, and Sulfolobales. Some of the intermediates and the carboxylation reactions are the same as in the 3-hydroxypropionate bicycle. One complete turn of this cycle generates two molecules of acetyl-CoA, one of which is reutilized in the the cycle and the other is removed for cell material biosynthesis. (v) The dicarboxylate-hydroxybutyrate cycle was named after its intermediates: succinate (a kind of dicarboxylate) and hydroxybutyrate. This cycle has been found only in Ignicoccus hospitals, a strictly anaerobic hyperthermophilic archaea. Recent genome study suggests that this cycle may exist in Desulfurococcales (to which Ignicoccus belongs) and Thermoproteales (a taxon close to the origin of archaea). The first half of the cycle, from acetyl-CoA to succinate-CoA, corresponds to the reductive citric acid cycle and the latter half of the cycle, from succinate-CoA to two molecules of acetyl-CoA, corresponds to the hydroxypropionate-hydroxybutyrate cycle.

Phosphate acetyltransferase-acetate kinase pathway, acetyl-CoA => acetate (module M00579, complete in this genome):
1. Acetyl-CoA <=> Acetyl phosphate. Acetyl-CoA + Orthophosphate <=> CoA + Acetyl phosphate (R00230, EC 2.3.1.8). Catalysed by phosphate acetyltransferase: pta (Cj0688).
2. Acetyl phosphate <=> Acetate. ATP + Acetate <=> ADP + Acetyl phosphate (R00315, EC 2.7.2.1). Catalysed by acetate kinase: ackA (Cj0689).

Reductive citrate cycle (Arnon-Buchanan cycle) (module M00173, partly present):
1. Acetyl-CoA => Pyruvate. 2 Reduced ferredoxin + Acetyl-CoA + CO2 + 2 H+ <=> 2 Oxidized ferredoxin + Pyruvate + CoA (R01196, EC 1.2.7.1, 1.2.7.11). Catalysed by 2-oxoglutarate/2-oxoacid ferredoxin oxidoreductase subunit alpha: oorA (Cj0536); 2-oxoglutarate/2-oxoacid ferredoxin oxidoreductase subunit beta: oorB (Cj0537); pyruvate-ferredoxin/flavodoxin oxidoreductase: Cj1476c. Alternatively: Pyruvate + CoA + Oxidized flavodoxin <=> Acetyl-CoA + CO2 + Reduced flavodoxin (R10866, EC 1.2.8.1). Catalysed by pyruvate-ferredoxin/flavodoxin oxidoreductase: Cj1476c.
2. Pyruvate => Phosphoenolpyruvate. Reaction R00199 or R00206. No gene is listed for this step.
3. Phosphoenolpyruvate => Oxaloacetate. Reaction R00345. No gene is listed for this step.
* Alternative to steps 2-3: Pyruvate => Oxaloacetate. ATP + Pyruvate + HCO3- <=> ADP + Orthophosphate + Oxaloacetate (R00344, EC 6.4.1.1). Catalysed by pyruvate carboxylase subunit A: pycA (Cj1037c); pyruvate carboxylase subunit B: pycB (Cj0933c).
4. Oxaloacetate => (S)-Malate. (S)-Malate + NAD+ <=> Oxaloacetate + NADH + H+ (R00342, EC 1.1.1.37). Catalysed by malate dehydrogenase: mdh (Cj0532).
5. (S)-Malate <=> Fumarate. (S)-Malate <=> Fumarate + H2O (R01082, EC 4.2.1.2). Catalysed by fumarate hydratase, class II: fumC (Cj1364c).
6. Fumarate <=> Succinate. Quinone + Succinate <=> Hydroquinone + Fumarate (R02164, EC 1.3.5.1). Catalysed by succinate dehydrogenase flavoprotein subunit: frdA (Cj0409); succinate dehydrogenase iron-sulfur subunit: sdhB (Cj0438); succinate dehydrogenase cytochrome b subunit: sdhC (Cj0439); succinate dehydrogenase iron-sulfur subunit: frdB (Cj0410); succinate dehydrogenase subunit C: frdC (Cj0408).
7. Succinate => Succinyl-CoA. ATP + Succinate + CoA <=> ADP + Orthophosphate + Succinyl-CoA (R00405, EC 6.2.1.5). Catalysed by succinyl-CoA synthetase alpha subunit: sucD (Cj0534); succinyl-CoA synthetase beta subunit: sucC (Cj0533).
8. Succinyl-CoA => 2-Oxoglutarate. 2 Reduced ferredoxin + Succinyl-CoA + CO2 + 2 H+ <=> 2 Oxidized ferredoxin + 2-Oxoglutarate + CoA (R01197, EC 1.2.7.11, 1.2.7.3). Catalysed by 2-oxoglutarate/2-oxoacid ferredoxin oxidoreductase subunit alpha: oorA; 2-oxoglutarate/2-oxoacid ferredoxin oxidoreductase subunit beta: oorB; 2-oxoglutarate ferredoxin oxidoreductase subunit delta: oorD (Cj0535); 2-oxoglutarate ferredoxin oxidoreductase subunit gamma: oorC (Cj0538).
9. 2-Oxoglutarate => Isocitrate. Isocitrate + NADP+ <=> 2-Oxoglutarate + CO2 + NADPH + H+ (R00267, EC 1.1.1.42). Catalysed by isocitrate dehydrogenase: icd (Cj0531).
10. Isocitrate => cis-Aconitate. Isocitrate <=> cis-Aconitate + H2O (R01900, EC 4.2.1.3). Catalysed by aconitate hydratase 2 / 2-methylisocitrate dehydratase: acnB (Cj0835c).
11. cis-Aconitate => Citrate. Citrate <=> cis-Aconitate + H2O (R01325, EC 4.2.1.3). Catalysed by aconitate hydratase 2 / 2-methylisocitrate dehydratase: acnB.
12. Citrate => (3S)-Citryl-CoA. Reaction R01322. No gene is listed for this step.
13. (3S)-Citryl-CoA => Oxaloacetate + Acetyl-CoA. Reaction R00354. No gene is listed for this step.

Further reactions:
* Acetyl-CoA => Malonyl-CoA. ATP + Acetyl-CoA + HCO3- <=> ADP + Orthophosphate + Malonyl-CoA (R00742, EC 6.4.1.2). Catalysed by acetyl-CoA carboxylase, biotin carboxylase subunit: accC (Cj1290c); acetyl-CoA carboxylase carboxyl transferase subunit alpha: accA (Cj0443); acetyl-CoA carboxylase carboxyl transferase subunit beta: accD (Cj0127c); acetyl-CoA carboxylase biotin carboxyl carrier protein: accB (Cj1291c).
* 10-Formyltetrahydrofolate => 5,10-Methenyltetrahydrofolate. 5,10-Methenyltetrahydrofolate + H2O <=> 10-Formyltetrahydrofolate + H+ (R01655, EC 3.5.4.9). Catalysed by methylenetetrahydrofolate dehydrogenase (NADP+) / methenyltetrahydrofolate cyclohydrolase: folD (Cj0855).
* 5,10-Methenyltetrahydrofolate => 5,10-Methylenetetrahydrofolate. 5,10-Methylenetetrahydrofolate + NADP+ <=> 5,10-Methenyltetrahydrofolate + NADPH (R01220, EC 1.5.1.5). Catalysed by methylenetetrahydrofolate dehydrogenase (NADP+) / methenyltetrahydrofolate cyclohydrolase: folD.
* 5,10-Methylenetetrahydrofolate => 5-Methyltetrahydrofolate. 5-Methyltetrahydrofolate + NAD+ <=> 5,10-Methylenetetrahydrofolate + NADH + H+ (R07168, EC 1.5.1.54). Catalysed by methylenetetrahydrofolate reductase (NADH): metF (Cj1202).
* Acetate => Acetyl-CoA. ATP + Acetate + CoA <=> AMP + Diphosphate + Acetyl-CoA (R00235, EC 6.2.1.1). Catalysed by acetyl-CoA synthetase: acs (Cj1537c).

Compounds on the reference map, across all species:
CO2; Pyruvate; Acetyl-CoA; 2-Oxoglutarate; Acetate; Oxaloacetate; Succinate; Glyoxylate; Formate; Phosphoenolpyruvate; Malonyl-CoA; Succinyl-CoA; Propanoyl-CoA; Tetrahydrofolate; Fumarate; 5,10-Methylenetetrahydrofolate; (S)-Malate; Citrate; 3-Oxopropanoate; Acetyl phosphate; Succinate semialdehyde; 10-Formyltetrahydrofolate; CO; HCO3-; Isocitrate; Acetoacetyl-CoA; cis-Aconitate; 5-Methyltetrahydrofolate; 5,10-Methenyltetrahydrofolate; (3S)-Citryl-CoA; (S)-Methylmalonyl-CoA; Crotonoyl-CoA; Propenoyl-CoA; 4-Hydroxybutanoic acid; (3S)-Citramalyl-CoA; 3-Hydroxypropanoate; (S)-3-Hydroxybutanoyl-CoA; (R)-Methylmalonyl-CoA; L-Malyl-CoA; 3-Hydroxypropionyl-CoA; L-erythro-3-Methylmalyl-CoA; 2-Methylfumaryl-CoA; 4-Hydroxybutyryl-CoA; 3-Methylfumaryl-CoA

Modules complete in this genome:
* Phosphate acetyltransferase-acetate kinase pathway, acetyl-CoA => acetate (M00579)

Related pathways:
* Carbon fixation by Calvin cycle
